Tyrosine metabolism - Thioalkalivibrio versutus
KEGG pathway tvr00350
Organism: Thioalkalivibrio versutus (Prokaryotes > Bacteria > other Gammaproteobacteria > Thioalkalivibrio)
The steps and any description are KEGG's general ones. This genome's genes are matched to them by orthology.
Class: Metabolism > Amino acid metabolism

[Reactions]
L-Tyrosine <=> 3-(4-Hydroxyphenyl)pyruvate. L-Tyrosine + 2-Oxoglutarate <=> 3-(4-Hydroxyphenyl)pyruvate + L-Glutamate (R00734, EC 2.6.1.1, 2.6.1.9). Catalysed by aspartate aminotransferase: TVD_06645; histidinol-phosphate aminotransferase: TVD_01975, TVD_06500.
3-(4-Hydroxyphenyl)pyruvate <=> 2-Hydroxy-3-(4-hydroxyphenyl)propenoate (R03342, EC 5.3.2.1). Catalysed by phenylpyruvate tautomerase: TVD_10075.
